Siroheme biosynthesis in Thermosipho japonicus

Class: Porphyrin-containing compound metabolism. Proteins placed by automatic annotation (unreviewed entries).

Sub-pathway: sirohydrochlorin from precorrin-2
Step 1 of 1: precorrin-2 dehydrogenase (EC 1.3.1.76). Genes: HNP65_001881 (A0A841GUT2)
  precorrin-2 + NAD(+) = sirohydrochlorin + NADH + 2 H(+) [RHEA:15613]
